One subsystem of phaeogem Undaria pinnatifida, a genome-scale metabolic model of Undaria pinnatifida: 4 reactions and 25 genes.

1. ATP:dTMP phosphotransferase
   ATP + dTMP => ADP + dTDP  (cytosol)
   Genes: (UNPIN0186CG0030) or (UNPIN1331CG0090)

2. ATP:nucleoside-diphosphate phosphatransferase
   dTDP + ATP => dTTP + ADP  (cytosol)
   Genes: (UNPIN1254CG0010) or (UNPIN1489CG0030) or (UNPIN0675CG0070) or (UNPIN0001CG0490) or (UNPIN0497CG0040 and UNPIN2367CG0020) or (UNPIN0098CG0240) or (UNPIN0007CG0140) or (UNPIN0188CG0270) or (UNPIN0006CG0570) or (UNPIN0029CG0330) or (UNPIN0043CG0060) or (UNPIN1254CG0010 and UNPIN0675CG0070) or (UNPIN1599CG0050) or (UNPIN0025CG0280) or (UNPIN0002CG0710) or (UNPIN0604CG0040) or (UNPIN0396CG0050) or (UNPIN0159CG0240 and UNPIN0848CG0030) or (UNPIN0464CG0120) or (UNPIN2265CG0010) or (UNPIN1599CG0040)

3. ATP:CMP phosphotransferase
   ATP + dCMP => ADP + dCDP  (cytosol)
   Genes: (UNPIN0002CG0710) or (UNPIN0007CG0140) or (UNPIN0188CG0270) or (UNPIN0159CG0240 and UNPIN0848CG0030) or (UNPIN0296CG0160) or (UNPIN0604CG0040) or (UNPIN0188CG0270 and UNPIN0007CG0140)

4. ATP:nucleoside-diphosphate phosphatransferase
   ATP + dCDP => ADP + dCTP  (cytosol)
   Genes: (UNPIN0098CG0240) or (UNPIN1599CG0050) or (UNPIN0001CG0490) or (UNPIN0675CG0070) or (UNPIN0006CG0570) or (UNPIN1254CG0010) or (UNPIN0497CG0040 and UNPIN2367CG0020) or (UNPIN0029CG0330) or (UNPIN0007CG0140) or (UNPIN0188CG0270) or (UNPIN0025CG0280) or (UNPIN0159CG0240 and UNPIN0848CG0030) or (UNPIN0464CG0120) or (UNPIN0002CG0710) or (UNPIN0604CG0040) or (UNPIN0396CG0050) or (UNPIN0043CG0060) or (UNPIN2265CG0010) or (UNPIN1489CG0030) or (UNPIN1254CG0010 and UNPIN0675CG0070) or (UNPIN1599CG0040)

Genes: UNPIN0098CG0240, UNPIN1599CG0050, UNPIN0001CG0490, UNPIN0675CG0070, UNPIN0006CG0570, UNPIN1254CG0010, UNPIN0497CG0040, UNPIN2367CG0020, UNPIN0029CG0330, UNPIN0007CG0140, UNPIN0188CG0270, UNPIN0025CG0280, UNPIN0159CG0240, UNPIN0848CG0030, UNPIN0464CG0120, UNPIN0002CG0710, UNPIN0604CG0040, UNPIN0396CG0050, UNPIN0043CG0060, UNPIN2265CG0010, UNPIN1489CG0030, UNPIN1599CG0040, UNPIN0186CG0030, UNPIN1331CG0090, UNPIN0296CG0160

Subsystem: pyrimidine deoxyribonucleotide phosphorylation